Organism: Nitrospira defluvii, genome GCA_000196815.1 (Other_Bacteria); 9 of 9 orthologous groups of one pathway present.

- LpxA, Acyl-[acyl carrier protein]--UDP-N-acetylglucosamine O-acyltransferase (COG1043; EC 2.3.1.129): NIDE3040 (CBK42736.1, 269 aa)
- LpxC, UDP-3-O-acyl-N-acetylglucosamine deacetylase (COG0774; EC 3.5.1.108): NIDE0164 (CBK39948.1, 308 aa)
- LpxD, UDP-3-O-[3-hydroxymyristoyl] glucosamine N-acyltransferase (COG1044; EC 2.3.1.191): NIDE2646 (CBK42352.1, 360 aa)
- LpxB, Lipid A disaccharide synthetase (COG0763; EC 2.4.1.182): NIDE3037 (CBK42733.1, 377 aa)
- LpxK, Tetraacyldisaccharide-1-P 4'-kinase (Lipid A 4'-kinase) (COG1663; EC 2.7.1.130): NIDE3032 (CBK42728.1, 360 aa)
- KdsA, 3-deoxy-D-manno-octulosonic acid (KDO) 8-phosphate synthase (COG2877; EC 2.5.1.55): NIDE2556 (CBK42265.1, 273 aa)
- KdsB, CMP-2-keto-3-deoxyoctulosonic acid synthetase (COG1212; EC 2.7.7.38): NIDE2554 (CBK42263.1, 263 aa)
- KdtA, 3-deoxy-D-manno-octulosonic-acid transferase (COG1519; EC 2.4.99.12;EC 2.4.99.13): NIDE3033 (CBK42729.1, 452 aa)
- LpxP, Palmitoleoyl-ACP: Kdo2-lipid-IV acyltransferase (COG1560; EC 2.3.1.242): NIDE1500 (CBK41241.1, 312 aa)

Pathway or system: Lipid A biosynthesis.
